S-adenosyl-L-methionine biosynthesis in Ramlibacter rhizophilus

Class: Amino-acid biosynthesis. Proteins placed by automatic annotation (unreviewed entries).

Sub-pathway: S-adenosyl-L-methionine from L-methionine
Step 1 of 1: methionine adenosyltransferase (EC 2.5.1.6). Genes: metK (EZ242_10575, A0A4Z0BMV4)
  L-methionine + ATP + H2O = S-adenosyl-L-methionine + phosphate + diphosphate [RHEA:21080]
